Organism: Papaver somniferum

Inferred computationally, by protein orthology, from the curated rice pathway; names of forms and residue numbers follow that pathway's proteins.

Steps in order:

(1) Phenylalanine ammonia-lyase
L-Phe → NH3 + trans-cinnamate
Compartment: cytosol
Enzyme or catalyst: Homologues of phenylalanine ammonia-lyase (LOC_OS04G43760.1), phenylalanine ammonia-lyase activity (EC 4.3.1.24)
Where:
  L-Phe = L-phenylalanine zwitterion
  trans-cinnamate = trans-cinnamic acid
  Homologues of phenylalanine ammonia-lyase (LOC_OS04G43760.1) = any of LOC113310719, LOC113310130, LOC113298633
Follows, from another pathway: aromatic amino acid transferase
Next: step 2

(2) Trans-cinnamate 4-monooxygenase
trans-cinnamate + O2 + NADPH + H+ → H2O + NADP+ + 4-coumarate
Compartment: cytosol
Enzyme or catalyst: Homologues of cytochrome P450 (LOC_OS05G25640.1), trans-cinnamate 4-monooxygenase activity (EC 1.14.14.91)
Where:
  4-coumarate = trans-4-coumaric acid
  Homologues of cytochrome P450 (LOC_OS05G25640.1) = any of LOC113310740, LOC113322609

Members (5): LOC113298633, LOC113310130, LOC113310719, LOC113310740, LOC113322609

Name of the pathway: Phenylpropanoid biosynthesis, initial reactions
Plant Reactome R-PSO-1119582; GO: coumarin biosynthetic process (GO:0009805)

Parent pathway: Secondary metabolism